Nitrogen metabolism in Thioclava nitratireducens 25B10 4
Subsystem of EMBL GEMs Thioclava nitratireducens 25B10 4, a genome-scale metabolic model of Thioclava nitratireducens 25B10 4. It holds 7 reactions and 8 genes.
The model file names no subsystems; reactions are grouped by the subsystem or pathway that their identifiers have in BiGG, VMH, KEGG or MetaCyc, so a group may be only a fragment of its pathway.

1. Allantoinase (ALLTN), EC 3.5.2.5
   Allantoin + H2O -> Allantoate + H+  (cytosol)
   Genes: WP_075775755.1 or WP_075777114.1

2. L-glutamate ferredoxin oxidoreductase (GLMS_syn), EC 1.4.7.1
   2-Oxoglutarate + L-Glutamine + 2 H+ + 2 Reduced ferredoxin -> 2 L-Glutamate + 2 Oxidized ferredoxin  (cytosol)
   Genes: WP_075775162.1

3. GLYCL 2 (GLYCL_2), EC 2.1.2.10
   CO2 + 5,10-Methylenetetrahydrofolate + Nicotinamide adenine dinucleotide - reduced + Ammonium -> Glycine + Nicotinamide adenine dinucleotide + 5,6,7,8-Tetrahydrofolate  (cytosol)
   Genes: WP_075776223.1 or WP_075777145.1

4. Carboxylic acid dissociation (H2CO3D)
   CO2 + H2O <-> Carbonic acid  (cytosol)
   Genes: WP_075775714.1

5. Nitric oxide dioxygenase (NODOx), EC 1.14.12.17
   Nicotinamide adenine dinucleotide - reduced + 2 Nitric oxide + 2 O2 -> H+ + Nicotinamide adenine dinucleotide + 2 Nitrate  (cytosol)
   Genes: WP_075777004.1

6. Nitric oxide dioxygenase (NODOy), EC 1.14.12.17
   Nicotinamide adenine dinucleotide phosphate - reduced + 2 Nitric oxide + 2 O2 -> H+ + Nicotinamide adenine dinucleotide phosphate + 2 Nitrate  (cytosol)
   Genes: WP_075777004.1

7. Ureidoglycolate hydrolase (UGLYCH), EC 3.5.3.19
   2 H+ + H2O + (-)-Ureidoglycolate -> CO2 + Glyoxylate + 2 Ammonium  (cytosol)
   Genes: WP_075775757.1